# mRNA surveillance pathway - Propithecus coquereli (Coquerel's sifaka)
KEGG pathway pcoq03015
Organism: Propithecus coquereli (Coquerel's sifaka) (Eukaryotes > Animals > Mammals > Primates)
The steps and any description are KEGG's general ones. This genome's genes are matched to them by orthology.
Class: Genetic Information Processing > Translation

Interactions and regulation (reference wiring, genes placed by orthology)
* NCBP1 binds NCBP2 and UPF1.
* NUDT21 binds CPSF6/CPSF7.
* CLP1 binds PCF11.
* The complex of FIP1L1 + CPSF3 + CPSF2 + CPSF1 + CPSF4/CPSF4L binds the complex of WDR33 + WDR82 + PPP1CB/PPP1CC/PPP1CA + SSU72.
* NXF3 group (NXF3, NXF5, NXF1, 105811256 [NXF]) binds NXT2/NXT1.
* SYMPK binds the complex of CSTF1 + CSTF2/CSTF2T + 105814599 [CSTF3].
* DAZAP1/MSI1/105813644 [MSI] binds PABPC4L group (PABPC4L, PABPC1, PABPC4, PABPC5, PABPC1L, 105818028 [PABPC], 105826161 [PABPC]).
* ETF1 binds the complex of UPF1 + UPF2 + UPF3A/UPF3B.
* The complex of UPF1 + UPF2 + UPF3A/UPF3B binds GSPT1/GSPT2.
* GSPT1/GSPT2 binds PABPC4L group.
* SMG1 binds PPP2CB group (PPP2CB, PPP2CA, PPP2R1A, PPP2R1B, PPP2R2D, PPP2R2B, PPP2R2C, PPP2R3C, PPP2R3B, PPP2R3A, PPP2R5A, PPP2R5D, PPP2R5C, PPP2R5E, PPP2R5B, 105825276 [PPP2R2]) and SMG7.
* SMG1 activates UPF1 by phosphorylation and binding.
* SMG7 binds SMG5 and UPF1.
* SMG5 binds UPF1.
* PPP2CB group binds SMG5 and SMG6.
* SMG6 binds UPF1.
* HBS1L binds PELO.

Genes
* ETF1 (105812023): eukaryotic peptide chain release factor subunit 1 isoform X1 [K03265]
* GSPT1 (105813126): eukaryotic peptide chain release factor GTP-binding subunit ERF3A [K03267]
* GSPT2 (105827108): eukaryotic peptide chain release factor GTP-binding subunit ERF3B [K03267]
* PPP2R1A (105809563): serine/threonine-protein phosphatase 2A 65 kDa regulatory subunit A alpha isoform [K03456]
* PPP2R1B (105822194): serine/threonine-protein phosphatase 2A 65 kDa regulatory subunit A beta isoform [K03456]
* PPP2R2D (105821415): serine/threonine-protein phosphatase 2A 55 kDa regulatory subunit B delta isoform isoform X1 [K04354]
* PPP2R2B (105821578): serine/threonine-protein phosphatase 2A 55 kDa regulatory subunit B beta isoform isoform X1 [K04354]
* 105825276: serine/threonine-protein phosphatase 2A 55 kDa regulatory subunit B alpha isoform [K04354]
* PPP2R2C (105827094): protein phosphatase 2, regulatory subunit B, gamma isoform X1 [K04354]
* PPP2CB (105813802): serine/threonine-protein phosphatase 2A catalytic subunit beta isoform [K04382; EC 3.1.3.16]
* PPP2CA (105816012): serine/threonine-protein phosphatase 2A catalytic subunit alpha isoform [K04382; EC 3.1.3.16]
* SYMPK (105817683): symplekin isoform X1 [K06100]
* PPP1CB (105816940): serine/threonine-protein phosphatase PP1-beta catalytic subunit [K06269; EC 3.1.3.16]
* PPP1CC (105825623): serine/threonine-protein phosphatase PP1-gamma catalytic subunit [K06269; EC 3.1.3.16]
* PPP1CA (105827364): serine/threonine-protein phosphatase PP1-alpha catalytic subunit [K06269; EC 3.1.3.16]
* PELO (105819126): protein pelota homolog [K06965]
* SMG1 (105812991): serine/threonine-protein kinase SMG1 [K08873; EC 2.7.11.1]
* SMG6 (105817368): telomerase-binding protein EST1A [K11124; EC 3.1.-.-]
* SMG5 (105821804): protein SMG5 [K11125]
* PPP2R3C (105821244): serine/threonine-protein phosphatase 2A regulatory subunit B'' subunit gamma [K11583]
* PPP2R3B (105823611): serine/threonine-protein phosphatase 2A regulatory subunit B'' subunit beta [K11583]
* PPP2R3A (105825709): serine/threonine-protein phosphatase 2A regulatory subunit B'' subunit alpha isoform X1 [K11583]
* PPP2R5A (105805455): serine/threonine-protein phosphatase 2A 56 kDa regulatory subunit alpha isoform isoform X1 [K11584]
* PPP2R5D (105807462): serine/threonine-protein phosphatase 2A 56 kDa regulatory subunit delta isoform [K11584]
* PPP2R5C (105812602): serine/threonine-protein phosphatase 2A 56 kDa regulatory subunit gamma isoform isoform X1 [K11584]
* PPP2R5E (105819900): serine/threonine-protein phosphatase 2A 56 kDa regulatory subunit epsilon isoform [K11584]
* PPP2R5B (105827459): serine/threonine-protein phosphatase 2A 56 kDa regulatory subunit beta isoform [K11584]
* DDX39B (105817909): spliceosome RNA helicase DDX39B [K12812; EC 5.6.2.7]
* ACIN1 (105814431): apoptotic chromatin condensation inducer in the nucleus isoform X1 [K12875]
* RBM8A (105809608): RNA-binding protein 8A [K12876]
* MAGOH (105806349): protein mago nashi homolog [K12877]
* MAGOHB (105823958): protein mago nashi homolog 2 [K12877]
* 105825788: protein mago nashi homolog 2-like [K12877]
* ALYREF (105820023): THO complex subunit 4 [K12881]
* NCBP1 (105805368): nuclear cap-binding protein subunit 1 [K12882]
* NCBP2 (105807859): nuclear cap-binding protein subunit 2 isoform X1 [K12883]
* EIF4A3 (105825319): eukaryotic initiation factor 4A-III [K13025; EC 5.6.2.7]
* FUS (105823163): RNA-binding protein FUS isoform X1 [K13098]
* PNN (105821509): pinin [K13114]
* PABPC4L (105807101): LOW QUALITY PROTEIN: polyadenylate-binding protein 4-like [K13126]
* PABPC1 (105809764): polyadenylate-binding protein 1 [K13126]
* PABPC4 (105812327): polyadenylate-binding protein 4 isoform X1 [K13126]
* PABPC5 (105812568): polyadenylate-binding protein 5 [K13126]
* 105818028: polyadenylate-binding protein 1-like isoform X1 [K13126]
* PABPC1L (105821251): polyadenylate-binding protein 1-like [K13126]
* 105826161: polyadenylate-binding protein 1-like 2 [K13126]
* SRRM1 (105815697): serine/arginine repetitive matrix protein 1 isoform X1 [K13171]
* RNGTT (105805357): mRNA-capping enzyme isoform X1 [K13917; EC 2.7.7.50, 3.6.1.74]
* NXF3 (105810484): nuclear RNA export factor 3 [K14284]
* 105811256: nuclear RNA export factor 5-like [K14284]
* NXF5 (105814898): nuclear RNA export factor 5 [K14284]
* NXF1 (105827319): nuclear RNA export factor 1 isoform X1 [K14284]
* NXT2 (105810688): NTF2-related export protein 2 isoform X1 [K14285]
* NXT1 (105817437): NTF2-related export protein 1 [K14285]
* PYM1 (105817286): partner of Y14 and mago [K14294]
* CASC3 (105824278): protein CASC3 [K14323]
* SAP18 (105808158): histone deacetylase complex subunit SAP18 [K14324]
* RNPS1 (105813070): RNA-binding protein with serine-rich domain 1 isoform X1 [K14325]
* UPF1 (105818136): regulator of nonsense transcripts 1 isoform X1 [K14326; EC 5.6.2.5, 5.6.2.3]
* UPF2 (105808536): regulator of nonsense transcripts 2 [K14327]
* UPF3A (105824404): regulator of nonsense transcripts 3A [K14328]
* UPF3B (105826270): regulator of nonsense transcripts 3B [K14328]
* PAPOLB (105806076): poly(A) polymerase beta [K14376; EC 2.7.7.19]
* PAPOLG (105806109): poly(A) polymerase gamma [K14376; EC 2.7.7.19]
* PAPOLA (105814958): poly(A) polymerase alpha [K14376; EC 2.7.7.19]
* 105812169: LOW QUALITY PROTEIN: embryonic polyadenylate-binding protein 2-like [K14396]
* PABPN1 (105814427): polyadenylate-binding protein 2 [K14396]
* PABPN1L (105821058): embryonic polyadenylate-binding protein 2 [K14396]
* 105826147: LOW QUALITY PROTEIN: embryonic polyadenylate-binding protein 2-like [K14396]
* NUDT21 (105820866): cleavage and polyadenylation specificity factor subunit 5 [K14397]
* CPSF6 (105808412): cleavage and polyadenylation specificity factor subunit 6 isoform X1 [K14398]
* CPSF7 (105825057): cleavage and polyadenylation specificity factor subunit 7 isoform X1 [K14398]
* CLP1 (105810062): polyribonucleotide 5'-hydroxyl-kinase Clp1 [K14399; EC 2.7.1.78]
* PCF11 (105808243): pre-mRNA cleavage complex 2 protein Pcf11 isoform X1 [K14400]
* CPSF1 (105813409): cleavage and polyadenylation specificity factor subunit 1 isoform X1 [K14401]
* CPSF2 (105820280): cleavage and polyadenylation specificity factor subunit 2 [K14402]
* CPSF3 (105806731): cleavage and polyadenylation specificity factor subunit 3 [K14403; EC 3.1.27.-]
* CPSF4 (105805993): cleavage and polyadenylation specificity factor subunit 4 isoform X1 [K14404]
* CPSF4L (105824694): putative cleavage and polyadenylation specificity factor subunit 4-like protein [K14404]
* FIP1L1 (105807663): pre-mRNA 3'-end-processing factor FIP1 [K14405]
* CSTF1 (105811603): cleavage stimulation factor subunit 1 [K14406]
* CSTF2 (105814948): cleavage stimulation factor subunit 2 isoform X1 [K14407]
* CSTF2T (105822726): cleavage stimulation factor subunit 2 tau variant [K14407]
* 105814599: cleavage stimulation factor subunit 3 [K14408]
* SMG7 (105806793): protein SMG7 isoform X1 [K14409]
* DAZAP1 (105811293): DAZ-associated protein 1 isoform X1 [K14411]
* 105813644: RNA-binding protein Musashi homolog 2 [K14411]
* MSI1 (105815071): RNA-binding protein Musashi homolog 1 isoform X1 [K14411]
* HBS1L (105827195): HBS1-like protein [K14416]
* WDR82 (105805568): WD repeat-containing protein 82 isoform X1 [K14962]
* WDR33 (105814839): pre-mRNA 3' end processing protein WDR33 isoform X1 [K15542]
* SSU72 (105820946): RNA polymerase II subunit A C-terminal domain phosphatase SSU72 [K15544; EC 3.1.3.16]
* DDX19A (105808003): ATP-dependent RNA helicase DDX19A [K18655; EC 5.6.2.7]
* 105808006: ATP-dependent RNA helicase DDX19B [K18655; EC 5.6.2.7]
* GLE1 (105806575): nucleoporin GLE1 [K18723]
* TARDBP (105824944): TAR DNA-binding protein 43 [K23600]
